# Cell wall organisation > hemicellulose > xylan > biosynthesis > galacturonosyltransferase

Organism: Punica granatum
Source: MapMan bin assignment (PLAZA 5.0)

Genes assigned to this bin (11):
PGR119G1104 PGR119G0089 PGR102G2097 PGR022G0001 PGR044G1946 PGR119G1499 PGR102G2997 PGR102G1660 PGR044G2663 PGR142G3123 PGR083G0066

Identifier: 21.2.2.1.1
Parent bin: Cell wall organisation > hemicellulose > xylan > biosynthesis
